Alanine and aspartate metabolism in Bacteroides uniformis ERR2221261
Subsystem of AGORA2 Bacteroides uniformis ERR2221261, a genome-scale metabolic model of Bacteroides uniformis ERR2221261, version 2.01. It holds 8 reactions and 11 genes.

1. Alanine dehydrogenase (EC 1.4.1.1)
   L-alanine + H2O + NAD+ <-> H+ + NADH + Ammonium + Pyruvate  (cytosol)
   Genes: ERR2221261.contigs.RAST.CDS.2174

2. Alanine Racemase, EC 5.1.1.1
   L-alanine <-> D-alanine  (cytosol)
   Genes: ERR2221261.contigs.RAST.CDS.1042

3. D-alanine--D-alanine ligase (EC 6.3.2.4)
   2 D-alanine + ATP -> ADP + D-Alanyl-D-alanine + H+ + phosphate  (cytosol)

4. Argininosuccinate Synthase, EC 6.3.4.5
   L-aspartate + ATP + L-citrulline -> AMP + N(omega)-(L-Arginino)succinate + H+ + Diphosphate  (cytosol)
   Genes: ERR2221261.contigs.RAST.CDS.4138

5. Argininosuccinate Lyase, EC 4.3.2.1
   N(omega)-(L-Arginino)succinate <-> L-arginine + Fumarate  (cytosol)
   Genes: ERR2221261.contigs.RAST.CDS.4130

6. Asparagine Synthase (Glutamine-Hydrolysing), EC 6.3.5.4
   L-aspartate + ATP + L-glutamine + H2O -> AMP + L-asparagine + L-glutamate + H+ + Diphosphate  (cytosol)
   Genes: ERR2221261.contigs.RAST.CDS.1625 or ERR2221261.contigs.RAST.CDS.584

7. Aspartate Transaminase, EC 2.6.1.1
   2-Oxoglutarate + L-aspartate <-> L-glutamate + Oxaloacetate  (cytosol)
   Genes: ERR2221261.contigs.RAST.CDS.2332 or ERR2221261.contigs.RAST.CDS.172 or ERR2221261.contigs.RAST.CDS.4224 or ERR2221261.contigs.RAST.CDS.1865

8. asparagine synthetase, EC 6.3.1.1
   L-aspartate + ATP + Ammonium -> AMP + L-asparagine + H+ + Diphosphate  (cytosol)
   Genes: ERR2221261.contigs.RAST.CDS.2892

Genes: ERR2221261.contigs.RAST.CDS.2174, ERR2221261.contigs.RAST.CDS.1042, ERR2221261.contigs.RAST.CDS.4130, ERR2221261.contigs.RAST.CDS.4138, ERR2221261.contigs.RAST.CDS.1625, ERR2221261.contigs.RAST.CDS.584, ERR2221261.contigs.RAST.CDS.2892, ERR2221261.contigs.RAST.CDS.2332, ERR2221261.contigs.RAST.CDS.172, ERR2221261.contigs.RAST.CDS.4224, ERR2221261.contigs.RAST.CDS.1865